Pathway: Pentose and glucuronate interconversions - Lepidochelys kempii (Atlantic ridley)
KEGG pathway lkp00040
Organism: Lepidochelys kempii (Atlantic ridley) (Eukaryotes > Animals > Reptiles > Testudines)
Projected from a reference pathway through KEGG orthologs, so not all of it need apply to this organism.
Only part of this genome's gene assignments is listed here.
Class: Metabolism > Carbohydrate metabolism

## Glucuronate pathway (uronate pathway) (module M00014, complete in this genome)
(1) UDP-glucose <=> UDP-glucuronate. UDP-glucose + H2O + 2 NAD+ <=> UDP-glucuronate + 2 NADH + 2 H+ (R00286, EC 1.1.1.22). Catalysed by UDPglucose 6-dehydrogenase: UGDH (140910672).
(2) UDP-glucuronate <=> beta-D-Glucuronoside. Reaction R01383.
(3) beta-D-Glucuronoside => D-Glucuronate. H2O + beta-D-Glucuronoside <=> D-Glucuronate + Alcohol (R01478, EC 3.2.1.31). Catalysed by beta-glucuronidase: GUSB (140899749); klotho: KL (140910534).
(4) D-Glucuronate <=> L-Gulonate. L-Gulonate + NADP+ <=> D-Glucuronate + NADPH + H+ (R01481, EC 1.1.1.2). Catalysed by alcohol dehydrogenase (NADP+): AKR1A1 (140916352).
(5) L-Gulonate <=> 3-Dehydro-L-gulonate. L-Gulonate + NAD+ <=> 3-Dehydro-L-gulonate + NADH + H+ (R02640, EC 1.1.1.45). Catalysed by L-gulonate 3-dehydrogenase: CRYL1 (140909705).
(6) 3-Dehydro-L-gulonate <=> L-Xylulose. Reaction R01905.
(7) L-Xylulose <=> Xylitol. Reaction R01904.
(8) Xylitol <=> D-Xylulose. Xylitol + NAD+ <=> D-Xylulose + NADH + H+ (R01896, EC 1.1.1.14). Catalysed by L-iditol 2-dehydrogenase: SORD (140918540).
(9) D-Xylulose <=> D-Xylulose 5-phosphate. ATP + D-Xylulose <=> ADP + D-Xylulose 5-phosphate (R01639, EC 2.7.1.17). Catalysed by xylulokinase: XYLB (140907815).

## Further reactions
- D-Glucose 1-phosphate => UDP-glucose. UTP + D-Glucose 1-phosphate <=> Diphosphate + UDP-glucose (R00289, EC 2.7.7.9). Catalysed by UTP--glucose-1-phosphate uridylyltransferase: UGP2 (140909671).
- D-Ribulose <=> D-Ribulose 5-phosphate. ATP + D-Ribulose <=> ADP + D-Ribulose 5-phosphate (R01526, EC 2.7.1.47). Catalysed by D-ribulokinase: FGGY (140916226).

## Modules complete in this genome
- Ascorbate biosynthesis, animals, glucose-1P => ascorbate (M00129)
- Glucuronate pathway (uronate pathway) (M00014)
